Organism: Setaria italica
Source: MapMan bin assignment (PLAZA 5.0)

Genes assigned to this bin (1):
- Seita.9G559100

MapMan bin: Protein biosynthesis > ribosome biogenesis > large ribosomal subunit (LSU) > LSU processome > 60S ribosomal subunit cytoplasmic maturation > maturation factor (GDP1)
Identifier: 17.1.2.2.3.7
Parent bin: Protein biosynthesis > ribosome biogenesis > large ribosomal subunit (LSU) > LSU processome > 60S ribosomal subunit cytoplasmic maturation
